A KEGG organism pathway
Organism: Solanum verrucosum (Eukaryotes > Plants > Eudicots > Nightshade family)
Derived from the reference map by orthology, which does not show that the pathway is active here.
Only part of this genome's gene assignments is listed here.

## Reaction sequence 1 (genes listed for only part of it)
(1) 3-Methyl-2-oxobutanoic acid + Acetyl-CoA => alpha-Isopropylmalate. Reaction R01213.
(2) alpha-Isopropylmalate <=> (2R,3S)-3-Isopropylmalate. alpha-Isopropylmalate <=> 2-Isopropylmaleate + H2O (R03968, EC 4.2.1.33). Catalysed by 3-isopropylmalate/(R)-2-methylmalate dehydratase large subunit: 125825950; 3-isopropylmalate/(R)-2-methylmalate dehydratase small subunit: 125838172. Then: (2R,3S)-3-Isopropylmalate <=> 2-Isopropylmaleate + H2O (R04001, EC 4.2.1.33). Catalysed by 3-isopropylmalate/(R)-2-methylmalate dehydratase large subunit: 125825950; 3-isopropylmalate/(R)-2-methylmalate dehydratase small subunit: 125838172.
(3) (2R,3S)-3-Isopropylmalate => 4-Methyl-2-oxopentanoate. (2R,3S)-3-Isopropylmalate + NAD+ <=> (2S)-2-Isopropyl-3-oxosuccinate + NADH + H+ (R04426, EC 1.1.1.85). Catalysed by 3-isopropylmalate dehydrogenase: 125821564. Then: 4-Methyl-2-oxopentanoate + CO2 <=> (2S)-2-Isopropyl-3-oxosuccinate (R01652). Non-enzymatic.

## Reaction sequence 2 (genes listed for only part of it)
(1) Pyruvate => (R)-2-Methylmalate. Reaction R07399.
(2) (R)-2-Methylmalate => 2-Methylmaleate. (R)-2-Methylmalate <=> 2-Methylmaleate + H2O (R03896, EC 4.2.1.35). Catalysed by 3-isopropylmalate/(R)-2-methylmalate dehydratase large subunit: 125825950; 3-isopropylmalate/(R)-2-methylmalate dehydratase small subunit: 125838172.
(3) 2-Methylmaleate => D-erythro-3-Methylmalate. 2-Methylmaleate + H2O <=> D-erythro-3-Methylmalate (R03898, EC 4.2.1.35). Catalysed by 3-isopropylmalate/(R)-2-methylmalate dehydratase large subunit: 125825950; 3-isopropylmalate/(R)-2-methylmalate dehydratase small subunit: 125838172.
(4) D-erythro-3-Methylmalate => 2-Oxobutanoate. 2-Oxobutanoate + CO2 + NADH + H+ <=> D-erythro-3-Methylmalate + NAD+ (R00994, EC 1.1.1.85). Catalysed by 3-isopropylmalate dehydrogenase: 125821564.

## Further reactions
- 3-Methyl-2-oxobutanoic acid => L-Valine. L-Valine + 2-Oxoglutarate <=> 3-Methyl-2-oxobutanoic acid + L-Glutamate (R01214, EC 2.6.1.42). Catalysed by branched-chain amino acid aminotransferase: 125822262.
- (S)-3-Methyl-2-oxopentanoic acid => L-Isoleucine. L-Isoleucine + 2-Oxoglutarate <=> (S)-3-Methyl-2-oxopentanoic acid + L-Glutamate (R02199, EC 2.6.1.42). Catalysed by branched-chain amino acid aminotransferase: 125822262.
- L-Leucine <=> 4-Methyl-2-oxopentanoate. L-Leucine + 2-Oxoglutarate <=> 4-Methyl-2-oxopentanoate + L-Glutamate (R01090, EC 2.6.1.42). Catalysed by branched-chain amino acid aminotransferase: 125822262.

The pathway described above: Valine, leucine and isoleucine biosynthesis - Solanum verrucosum
KEGG pathway sver00290
Class: Metabolism > Amino acid metabolism

## Modules complete in this genome
- Isoleucine biosynthesis, threonine => 2-oxobutanoate => isoleucine (M00570)
- Leucine biosynthesis, 2-oxoisovalerate => 2-oxoisocaproate (M00432)
